Riboflavin biosynthesis in Roseinatronobacter thiooxidans

Class: Cofactor biosynthesis. Proteins placed by automatic annotation (unreviewed entries).

Sub-pathway: 2-hydroxy-3-oxobutyl phosphate from D-ribulose 5-phosphate
Step 1 of 1: 3,4-dihydroxy-2-butanone-4-phosphate synthase (EC 4.1.99.12). Genes: ribB (LY56_01236, A0A2W7QDL4)
  D-ribulose 5-phosphate = (2S)-2-hydroxy-3-oxobutyl phosphate + formate + H(+) [RHEA:18457]

Sub-pathway: 5-amino-6-(D-ribitylamino)uracil from GTP
Step 1 of 4: GTP cyclohydrolase II (EC 3.5.4.25). Genes: ribA (LY56_02111, A0A2W7RVE6)
  GTP + 4 H2O = 2,5-diamino-6-hydroxy-4-(5-phosphoribosylamino)-pyrimidine + formate + 2 phosphate + 3 H(+) [RHEA:23704]
Step 2 of 4: diaminohydroxyphosphoribosylaminopyrimidine deaminase (EC 3.5.4.26); 5-amino-6-(5-phosphoribosylamino)uracil reductase (EC 1.1.1.193). Genes: LY56_00740 (A0A2W7SA65)
  2,5-diamino-6-hydroxy-4-(5-phosphoribosylamino)-pyrimidine + H2O + H(+) = 5-amino-6-(5-phospho-D-ribosylamino)uracil + NH4(+) [RHEA:21868]
  5-amino-6-(5-phospho-D-ribitylamino)uracil + NADP(+) = 5-amino-6-(5-phospho-D-ribosylamino)uracil + NADPH + H(+) [RHEA:17845]

Sub-pathway: riboflavin from 2-hydroxy-3-oxobutyl phosphate and 5-amino-6-(D-ribitylamino)uracil
Step 1 of 2: 6,7-dimethyl-8-ribityllumazine synthase (EC 2.5.1.78). Genes: ribH (LY56_01237, A0A2W7QCC7)
  (2S)-2-hydroxy-3-oxobutyl phosphate + 5-amino-6-(D-ribitylamino)uracil = 6,7-dimethyl-8-(1-D-ribityl)lumazine + phosphate + 2 H2O + H(+) [RHEA:26152]
